# Cytoskeleton organisation > microfilament network > actin polymerisation > Arp2/3 actin polymerization initiation complex > component Arp2

Organism: Olea europaea
Source: MapMan bin assignment (PLAZA 5.0)

Genes assigned to this bin (1):
- Oeu035207.1

Identifier: 20.2.2.1.1
Parent bin: Cytoskeleton organisation > microfilament network > actin polymerisation > Arp2/3 actin polymerization initiation complex
